# Integrated stress response (ISR) signaling pathway - Erythrobacteraceae bacterium WH01K
KEGG pathway ebk04156
Organism: Erythrobacteraceae bacterium WH01K (Prokaryotes > Bacteria > Alphaproteobacteria > unclassified Erythrobacteraceae)
Projected from a reference pathway through KEGG orthologs, so not all of it need apply to this organism.
Only part of this genome's gene assignments is listed here.
Class: Cellular Processes > Cell growth and death

Genes
dnaK (PF049_09025): molecular chaperone DnaK [K04043]
groL (PF049_00970): chaperonin GroEL [K04077; EC 5.6.1.7]
